Pathway: C5-Branched dibasic acid metabolism - Streptococcus dentalis
KEGG pathway sden00660
Organism: Streptococcus dentalis (Prokaryotes > Bacteria > Bacilli > Streptococcus)
The steps and any description are KEGG's general ones. This genome's genes are matched to them by orthology.
Class: Metabolism > Carbohydrate metabolism

Isoleucine biosynthesis, pyruvate => 2-oxobutanoate (module M00535, partly present):
1) Pyruvate => (R)-2-Methylmalate. Reaction R07399. No gene is listed for this step.
2) (R)-2-Methylmalate <=> 2-Methylmaleate. (R)-2-Methylmalate <=> 2-Methylmaleate + H2O (R03896, EC 4.2.1.35). Catalysed by 3-isopropylmalate/(R)-2-methylmalate dehydratase large subunit: leuC (SM121_07250); 3-isopropylmalate/(R)-2-methylmalate dehydratase small subunit: leuD (SM121_07245).
3) 2-Methylmaleate <=> D-erythro-3-Methylmalate. 2-Methylmaleate + H2O <=> D-erythro-3-Methylmalate (R03898, EC 4.2.1.35). Catalysed by 3-isopropylmalate/(R)-2-methylmalate dehydratase large subunit: leuC; 3-isopropylmalate/(R)-2-methylmalate dehydratase small subunit: leuD.
4) D-erythro-3-Methylmalate <=> 2-Oxobutanoate. 2-Oxobutanoate + CO2 + NADH + H+ <=> D-erythro-3-Methylmalate + NAD+ (R00994, EC 1.1.1.85). Catalysed by 3-isopropylmalate dehydrogenase: leuB (SM121_07260).

Further reactions:
Pyruvate => (S)-2-Acetolactate. (S)-2-Acetolactate + CO2 <=> 2 Pyruvate (R00226, EC 2.2.1.6). Catalysed by acetolactate synthase I/II/III large subunit: SM121_00135; acetolactate synthase I/III small subunit: ilvN (SM121_00130).
(S)-2-Acetolactate => (R)-Acetoin. (S)-2-Acetolactate <=> (R)-Acetoin + CO2 (R02948, EC 4.1.1.5). Catalysed by acetolactate decarboxylase: budA (SM121_05365).
